# CNPY4
Organism: Homo sapiens
Evidence: text mining, prediction, high-throughput screens or automatic expansion of pathway diagrams; not curated as such by hand
Identifier: Q8N129
Protein name: Protein canopy homolog 4

Text-mined or predicted regulation:
- Transcription factors without a cited paper, each regulates transcription of CNPY4: CEBPA, EGR1, ETS1, HNF4A, MITF, STAT1, TFAP2C, ZNF263 [PAZAR, DoRothEA confidence D]; KLF5, SIX5 [ReMap, DoRothEA confidence D]; TAF1 [ENCODE-proximal]